MapMan bin: Solute transport > primary active transport > P-type ATPase superfamily > P1 family > P1B-type heavy metal cation-transporting ATPase (HMA)
Species: Allium sativum
Database: MapMan bin assignment (PLAZA 5.0)
Identifier: 24.1.2.1.1
Parent bin: Solute transport > primary active transport > P-type ATPase superfamily > P1 family

Genes assigned to this bin (13):
- Asa1G03454
- Asa4G00177
- Asa4G00804
- Asa4G03826
- Asa5G02050
- Asa5G02051
- Asa5G04758
- Asa5G04764
- Asa5G05233
- Asa5G05234
- Asa6G01536
- Asa6G03256
- Asa6G06934
